Protein biosynthesis > organelle machinery > plastidial ribosome biogenesis > large ribosomal subunit proteome > component uL4c
Manihot esculenta, MapMan bin assignment (MapMan store resource 540)

Identifier: 17.6.2.2.4
Parent bin: Protein biosynthesis > organelle machinery > plastidial ribosome biogenesis > large ribosomal subunit proteome

Genes assigned to this bin (1):
- LOC110615866 (50S ribosomal protein L4, chloroplastic)
